1,2-propanediol degradation in Thalassoglobus polymorphus

Class: Polyol metabolism. Proteins placed by automatic annotation (unreviewed entries).

Member: phosphate propanoyltransferase (EC 2.3.1.222). Genes: pduL (Mal48_02320, A0A517QH90)
  propanoyl-CoA + phosphate = propanoyl phosphate + CoA [RHEA:28046]
